Organism: Escherichia coli (strain SE11)
Category: Metabolite Pathway / Metabolic

Reactions among these elements:
1. Adenosine triphosphate + Adenosine phosphosulfate => Adenosine diphosphate + Phosphoadenosine phosphosulfate; catalyst: Adenylyl-sulfate kinase
2. 2-Aminoacrylic acid => 2-iminopropanoate
3. 2-iminopropanoate + Water + Hydrogen Ion => Ammonium + Pyruvic acid
4. L-Cysteine => Hydrogen Ion + Hydrogen sulfide + 2-Aminoacrylic acid; catalyst: cysteine synthase B
5. Hydrogen sulfide + O-Acetylserine <=> L-Cysteine + Acetic acid + Hydrogen Ion; catalyst: cysteine synthase B

Compounds and other labels in the diagram:
2-Aminoacrylic acid; 2-iminopropanoate; Acetic acid; Adenosine 3',5'-diphosphate; Adenosine phosphosulfate; Aminoacetaldehyde; Ammonium; Cyanide;  ethanesulfonate; Flavin Mononucleotide; FMNH2; Hydrogen sulfide; L-Cysteine; Magnesium; NADP; NADPH; O-Acetylserine; oxidized thioredoxin ; Oxoglutaric acid; Phosphoadenosine phosphosulfate; Pyridoxal 5'-phosphate; Pyruvic acid; reduced thioredoxin; Succinic acid; Sulfate; Sulfite; Taurine; Thiocyanate; Thiosulfate; Betaine aldehyde

Description:
The sulfur metabolism pathway starts in three possible ways. The first is the uptake of sulfate through an active transport reaction via a sulfate transport system containing an ATP-binding protein which hydrolyses ATP. Sulfate is converted by the sulfate adenylyltransferase enzymatic complex to adenosine phosphosulfate through the addition of adenine from a molecule of ATP, along with one phosphate group. Adenosine phosphosulfate is further converted to phoaphoadenosine phosphosulfate through an ATP hydrolysis and dehydrogenation reaction by the adenylyl-sulfate kinase. Phoaphoadenosine phosphosulfate is finally dehydrogenated and converted to sulfite by phosphoadenosine phosphosulfate reductase. This reaction requires magnesium, and adenosine 3',5'-diphosphate is the bi-product. A thioredoxin is also oxidized. Sulfite can also be produced from the dehydrogenation of cyanide along with the conversion of thiosulfate to thiocyanate by the thiosulfate sulfurtransferase enzymatic complex. Sulfite next undergoes a series of reactions that lead to the production of pyruvic acid, which is a precursor for pathways such as gluconeogenesis. The first reaction in this series is the conversion of sulfite to hydrogen sulfide through hygrogenation and the deoxygenation of sulfite to form a water molecule. The reaction is catalyzed by the sulfite reductase [NADPH] flavoprotein alpha and beta components. Siroheme, 4Fe-4S, flavin mononucleotide, and FAD function as cofactors or prosthetic groups. Hydrogen sulfide next undergoes dehydrogenation in a reversible reaction to form L-Cysteine and acetic acid, via the cysteine synthase complex and the coenzyme pyridoxal 5'-phosphate. L-Cysteine is dehydrogenated and converted to 2-aminoacrylic acid (a bronsted acid) and hydrogen sulfide(which may be reused) by a larger enzymatic complex composed of cysteine synthase A/B, protein malY, cystathionine-β-lyase, and tryptophanase, along with the coenzyme pyridoxal 5'-phosphate. 2-aminoacrylic acid isomerizes to 2-iminopropanoate, which along with a water molecule and a hydrogen ion is lastly converted to pyruvic acid and ammonium in a spontaneous fashion. The second possible initial starting point for sulfur metabolism is the import of taurine(an alternate sulfur source) into the cytoplasm via the taurine ABC transporter complex. Taurine, oxoglutaric acid, and oxygen are converted to sulfite by the alpha-ketoglutarate-dependent taurine dioxygenase. Carbon dioxide, succinic acid, and aminoacetaldehyde are bi-products of this reaction. Sulfite next enters pyruvic acid synthesis as already described. The third variant of sulfur metabolism starts with the import of an alkyl sulfate, in this case 1-butanesulfonate, into the cytoplasm via an aliphatic sulfonate ABC transporter complex which hydrolyses ATP. 1-butanesulfonate is dehydrogenated and along with oxygen is converted to sulfite and betaine aldehyde by the FMNH2-dependent alkanesulfonate monooxygenase enzyme. Water and flavin mononucleotide(which is used in a subsequent reaction as a prosthetic group) are also produced. Sulfite is next converted to pyruvic acid by the process already described.

References:
PMID 2185135, PMID 1316900, PMID 9278503, PMID 16738553, PMID 1332767, PMID 8955387, PMID 3045764, PMID 1712397, PMID 9097039, PMID 14672665, PMID 7982894, PMID 9205837

Pathway: Sulfur Metabolism (Ethanesulfonate) (SMP0436036)